Pathway: Peroxisome - Pseudoalteromonas carrageenovora
KEGG pathway pcar04146
Organism: Pseudoalteromonas carrageenovora (Prokaryotes > Bacteria > other Gammaproteobacteria > Pseudoalteromonas)
Genes are placed on KEGG's reference pathway by orthology. The organism may not use every step.
Class: Cellular Processes > Transport and catabolism

Peroxisomes are essential organelles that play a key role in redox signalling and lipid homeostasis. They contribute to many crucial metabolic processes such as fatty acid oxidation, biosynthesis of ether lipids and free radical detoxification. The biogenesis of peroxisomes starts with the early peroxins PEX3, PEX16 and PEX19 and proceeds via several steps. The import of membrane proteins into peroxisomes needs PEX19 for recognition, targeting and insertion via docking at PEX3. Matrix proteins in the cytosol are recognized by peroxisomal targeting signals (PTS) and transported to the docking complex at the peroxisomal membrane. Peroxisomes' deficiencies lead to severe and often fatal inherited peroxisomal disorders (PD). PDs are usually classified in two groups. The first group is disorders of peroxisome biogenesis which include Zellweger syndrome, and the second group is single peroxisomal enzyme deficiencies.

Genes:
- PC2016_3238: long-chain acyl-CoA synthetase [K01897; EC 6.2.1.3]
- PC2016_3984: long-chain fatty acid--CoA ligase [K01897; EC 6.2.1.3]
- PC2016_1999: NTP pyrophosphatase [K03426; EC 3.6.1.22]
- PC2016_1352: Isocitrate dehydrogenase [K00031; EC 1.1.1.42]
- PC2016_1806: Isocitrate dehydrogenase [K00031; EC 1.1.1.42]
- PC2016_1515: hydroxymethylglutaryl-CoA lyase [K01640; EC 4.1.3.4]
- PC2016_0651: Catalase [K03781; EC 1.11.1.6]
- PC2016_3564: catalase [K03781; EC 1.11.1.6]
- PC2016_1231: Superoxide dismutase [K04564; EC 1.15.1.1]
